Pentose phosphate pathway in Nonomuraea longispora

Class: Carbohydrate degradation. Proteins placed by automatic annotation (unreviewed entries).

Sub-pathway: D-glyceraldehyde 3-phosphate and beta-D-fructose 6-phosphate from D-ribose 5-phosphate and D-xylulose 5-phosphate (non-oxidative stage)
Step 2 of 3: transaldolase (EC 2.2.1.2). Genes: tal (E1267_16020, A0A4V2XKG8)
  D-sedoheptulose 7-phosphate + D-glyceraldehyde 3-phosphate = D-erythrose 4-phosphate + beta-D-fructose 6-phosphate [RHEA:17053]

Sub-pathway: D-ribulose 5-phosphate from D-glucose 6-phosphate (oxidative stage)
Step 1 of 3: glucose-6-phosphate dehydrogenase (NADP(+)) (EC 1.1.1.49); glucose-6-phosphate dehydrogenase [NAD(P)(+)] (EC 1.1.1.363). Genes: zwf (E1267_18360, A0A4R4NEE8), zwf (E1267_16030, A0A4R4NG87), zwf (E1267_12990, A0A4R4NJ66)
  D-glucose 6-phosphate + NADP(+) = 6-phospho-D-glucono-1,5-lactone + NADPH + H(+) [RHEA:15841]
Step 2 of 3: 6-phosphogluconolactonase (EC 3.1.1.31). Genes: pgl (E1267_16040, A0A4R4NBZ3)
  6-phospho-D-glucono-1,5-lactone + H2O = 6-phospho-D-gluconate + H(+) [RHEA:12556]
Step 3 of 3: phosphogluconate dehydrogenase (NADP(+)-dependent, decarboxylating) (EC 1.1.1.44). Genes: gndA (E1267_38475, A0A4R4MTV1)
  6-phospho-D-gluconate + NADP(+) = D-ribulose 5-phosphate + CO2 + NADPH [RHEA:10116]
